Glycine, serine, alanine, and threonine metabolism in Dorea formicigenerans ERR2230157
Subsystem of AGORA2 Dorea formicigenerans ERR2230157, a genome-scale metabolic model of Dorea formicigenerans ERR2230157, version 2.01. It holds 16 reactions and 22 genes.

reaction | equation | compartment | EC | gene rule | PMID
ASPKi: aspartate kinase, irreversible | L-aspartate + ATP => 4-Phospho-L-aspartate + ADP | cytosol | - | ERR2230157.contigs.RAST.CDS.2778 or ERR2230157.contigs.RAST.CDS.1130 | -
ASAD: aspartate-semialdehyde dehydrogenase | L-Aspartate 4-semialdehyde + Nicotinamide adenine dinucleotide phosphate + hydrogenphosphate <=> 4-Phospho-L-aspartate + proton + Nicotinamide adenine dinucleotide phosphate - reduced | cytosol | 1.2.1.11 | ERR2230157.contigs.RAST.CDS.2848 | -
HSDx: homoserine dehydrogenase (NADH) | L-homoserine + Nicotinamide adenine dinucleotide <=> L-Aspartate 4-semialdehyde + proton + Nicotinamide adenine dinucleotide - reduced | cytosol | 1.1.1.3 | ERR2230157.contigs.RAST.CDS.1131 or ERR2230157.contigs.RAST.CDS.1653 | -
HSDy: homoserine dehydrogenase (NADPH) | L-homoserine + Nicotinamide adenine dinucleotide phosphate <=> L-Aspartate 4-semialdehyde + proton + Nicotinamide adenine dinucleotide phosphate - reduced | cytosol | 1.1.1.3 | ERR2230157.contigs.RAST.CDS.1131 or ERR2230157.contigs.RAST.CDS.1653 | -
HSK: homoserine kinase | ATP + L-homoserine => ADP + proton + O-phosphonato-L-homoserine(2-) | cytosol | 2.7.1.39 | ERR2230157.contigs.RAST.CDS.712 | -
THRS: Threonine Synthase | Water + O-phosphonato-L-homoserine(2-) => hydrogenphosphate + L-threonine | cytosol | 4.2.3.1 | ERR2230157.contigs.RAST.CDS.1181 | -
THRAi: Threonine aldolase | L-threonine => Acetaldehyde + Glycine | cytosol | - | ERR2230157.contigs.RAST.CDS.2485 | -
GCCa: glycine-cleavage complex | Glycine + proton + Lipoylprotein => S-Aminomethyldihydrolipoylprotein + Carbon dioxide | cytosol | 1.4.4.2 | (ERR2230157.contigs.RAST.CDS.2912 or ERR2230157.contigs.RAST.CDS.577) or (ERR2230157.contigs.RAST.CDS.526 or ERR2230157.contigs.RAST.CDS.2911) | -
GCCb: glycine cleavage complex | S-Aminomethyldihydrolipoylprotein + 5,6,7,8-Tetrahydrofolate => Dihydrolipolprotein + 5,10-Methylenetetrahydrofolate + Ammonium | cytosol | 2.1.2.10 | ERR2230157.contigs.RAST.CDS.2910 and ERR2230157.contigs.RAST.CDS.2909 | -
GCCc: glycine-cleavage complex | Dihydrolipolprotein + Nicotinamide adenine dinucleotide => proton + Lipoylprotein + Nicotinamide adenine dinucleotide - reduced | cytosol | 1.8.1.4 | ERR2230157.contigs.RAST.CDS.2915 or (unknown gene and ERR2230157.contigs.RAST.CDS.2910) or ((ERR2230157.contigs.RAST.CDS.2912 or ERR2230157.contigs.RAST.CDS.577) and ERR2230157.contigs.RAST.CDS.2910 and (ERR2230157.contigs.RAST.CDS.526 or ERR2230157.contigs.RAST.CDS.2911)) | -
THRD_L: L-Threonine Deaminase | L-threonine => 2-Oxobutanoate + Ammonium | cytosol | 4.3.1.19 | ERR2230157.contigs.RAST.CDS.2684 | -
PGCDr: 3-Phospho-D-glycerateNAD+ 2-oxidoreductase | 3-Phospho-D-glycerate + Nicotinamide adenine dinucleotide <=> 3-phosphonatooxypyruvate(3-) + proton + Nicotinamide adenine dinucleotide - reduced | cytosol | 1.1.1.95 | ERR2230157.contigs.RAST.CDS.322 or ERR2230157.contigs.RAST.CDS.3349 | -
PSERT: Phosphoserine Transaminase | 3-phosphonatooxypyruvate(3-) + L-glutamate => 2-Oxoglutarate + O-Phospho-L-serine | cytosol | 2.6.1.52 | ERR2230157.contigs.RAST.CDS.3350 | -
PSP_L: Phosphoserine Phosphatase (L-Serine) | Water + O-Phospho-L-serine => hydrogenphosphate + L-serine | cytosol | 3.1.3.3 | ERR2230157.contigs.RAST.CDS.712 | -
GHMT2: glycine hydroxymethyltransferase | L-serine + 5,6,7,8-Tetrahydrofolate => Glycine + Water + 5,10-Methylenetetrahydrofolate | cytosol | - | ERR2230157.contigs.RAST.CDS.2908 or ERR2230157.contigs.RAST.CDS.2064 | -
SPTc: serine-pyruvate aminotransferase | Pyruvate + L-serine <=> L-alanine + 3-hydroxypyruvate | cytosol | 2.6.1.51 | ERR2230157.contigs.RAST.CDS.557 and ERR2230157.contigs.RAST.CDS.557 | -